Phosphonate and phosphinate metabolism - Vibrio campbellii ATCC BAA-1116
KEGG pathway vca00440
Organism: Vibrio campbellii ATCC BAA-1116 (Prokaryotes > Bacteria > other Gammaproteobacteria > Vibrio)
Derived from the reference map by orthology, which does not show that the pathway is active here.
Class: Metabolism > Metabolism of other amino acids

Natural products containing carbon-phosphorous bonds, so-called C-P compounds, are derivatives of phosphonate and phosphinate with substitution of alkyl group for hydrogen of phosphorus-hydrogen bonds. C-P compounds have been found in many organisms, but only protists and bacteria, mostly Actinobacteria, have biosynthetic capacity. A common reaction in the biosynthetic pathway is C-P bond forming reaction from phosphoenolpyruvate (PEP) to phosphonopyruvate (PnPy) catalyzed by PEP phosphomutase. 2-Aminoethylphosphonate (AEP) is the most abundant C-P compound in the natural world. AEP derivatives include phosphonoprotein, phosphonoglycan, and phosphonolipid. Other known C-P compounds are bioactive substances used in medicine (antibiotics) and agriculture (herbicide) such as fosfomycin, FR-33289, rhizocticin, and bialaphos.

[Reactions]
Phosphonoacetaldehyde => Acetaldehyde. Phosphonoacetaldehyde + H2O <=> Acetaldehyde + Orthophosphate (R00747, EC 3.11.1.1). Catalysed by phosphonoacetaldehyde hydrolase: M892_26765.
2-Aminoethylphosphonate => Phosphonoacetaldehyde. 2-Aminoethylphosphonate + Pyruvate <=> Phosphonoacetaldehyde + L-Alanine (R04152, EC 2.6.1.37). Catalysed by 2-aminoethylphosphonate-pyruvate transaminase: M892_26755.
(1R)-(2-Amino-1-hydroxyethyl)phosphonate => Phosphonoacetaldehyde. (1R)-(2-Amino-1-hydroxyethyl)phosphonate <=> Phosphonoacetaldehyde + Ammonia (R13195, EC 4.3.1.33). Catalysed by (R)-1-hydroxy-2-aminoethylphosphonate ammonia-lyase: M892_26760.

[Compounds on the reference map, across all species]
Pyruvate; Acetate; Glycine; Formate; Phosphoenolpyruvate; Acetaldehyde; D-Ribose 5-phosphate; D-Ribose 1,5-bisphosphate; Methane; 3-Phosphonopyruvate; Phosphonoacetaldehyde; 2-Aminoethylphosphonate; L-Phosphinothricin; 2-Amino-3-phosphonopropanoate; CMP-2-aminoethylphosphonate; CMP-N-trimethyl-2-aminoethylphosphonate; Diacylglyceryl-2-aminoethylphosphonate; Diacylglyceryl-N-trimethyl-2-aminoethylphosphonate; Lipophosphonoglycan; (2-Amino-1-hydroxyethyl)phosphonate; N-Monomethyl-2-aminoethylphosphonate; N-Dimethyl-2-aminoethylphosphonate; Ceramide 2-aminoethylphosphonate; Phosphonoacetate; Ciliatocholate; 1-Carboxyvinyl carboxyphosphonate; 3-(Hydrohydroxyphosphoryl)pyruvate; 2-Hydroxyethylphosphonate; Hydroxymethylphosphonate; Phosphonoformate; Bialaphos; N-Trimethyl-2-aminoethylphosphonate; Rhizocticin B; 2-Oxo-4-phosphonobutanoate; FR 900098; Formylphosphonate; Rhizocticin A; Phosphonoformyl-CMP; 2-Phosphinomethylmalate; Deamino-alpha-keto-demethylphosphinothricin; N-Acetyldemethylphosphinothricin; N-Acetyldemethylphosphinothricin tripeptide; N-Acetylbialaphos; N-Acetylphosphinothricin; Rhizocticin C; Rhizocticin D; Demethylphosphinothricin; Methylphosphonate; alpha-D-Ribose 1-methylphosphonate 5-triphosphate; alpha-D-Ribose 1-methylphosphonate 5-phosphate; alpha-D-Ribose 1,2-cyclic phosphate 5-phosphate; D-Ribose 2,5-bisphosphate; 3-Phosphinomethylmalate; 2-Acetamidoethylphosphonate; N-Ethylacetamide; (R)-2-(Phosphonomethyl)malate; (1R)-(2-Amino-1-hydroxyethyl)phosphonate

[Related pathways]
Glycolysis / Gluconeogenesis; Pentose phosphate pathway; Glycine, serine and threonine metabolism
